Target: A6HXE2
Organism: Rattus norvegicus (translated from human by orthology)
Identifier: A6HXE2

Regulation collected from pathway and interaction resources:
1. Binding partners, no direction known: A0A8I6G8W3 [HINT, HuRI, IntAct; PMID 33961781, 32296183]; Isl1 [HuRI, IntAct; PMID 25416956, 31515488, 32296183]; Lmo1 [HuRI, IntAct; PMID 32296183]